A KEGG organism pathway
Organism: Cellulomonas xiejunii (Prokaryotes > Bacteria > Actinomycetota > Cellulomonas)
The steps and any description are KEGG's general ones. This genome's genes are matched to them by orthology.

## Reaction sequence 1 (genes listed for only part of it)
(1) 5-(2-Hydroxyethyl)-4-methylthiazole => 4-Methyl-5-(2-phosphooxyethyl)thiazole. Reaction R04448. No gene is listed for this step.
(2) New starting compound: 4-Amino-5-hydroxymethyl-2-methylpyrimidine => 4-Amino-2-methyl-5-(phosphooxymethyl)pyrimidine. ATP + 4-Amino-5-hydroxymethyl-2-methylpyrimidine <=> ADP + 4-Amino-2-methyl-5-(phosphooxymethyl)pyrimidine (R03471, EC 2.7.1.49). Catalysed by hydroxymethylpyrimidine kinase / phosphomethylpyrimidine kinase / thiamine-phosphate diphosphorylase: thiD (NP048_08125).
(3) 4-Amino-2-methyl-5-(phosphooxymethyl)pyrimidine => 4-Amino-5-hydroxymethyl-2-methylpyrimidine diphosphate. ATP + 4-Amino-2-methyl-5-(phosphooxymethyl)pyrimidine <=> ADP + 4-Amino-5-hydroxymethyl-2-methylpyrimidine diphosphate (R04509, EC 2.7.4.7). Catalysed by hydroxymethylpyrimidine kinase / phosphomethylpyrimidine kinase / thiamine-phosphate diphosphorylase: thiD.
(4) 4-Amino-5-hydroxymethyl-2-methylpyrimidine diphosphate + 4-Methyl-5-(2-phosphooxyethyl)thiazole => Thiamin monophosphate. 4-Amino-5-hydroxymethyl-2-methylpyrimidine diphosphate + 4-Methyl-5-(2-phosphooxyethyl)thiazole <=> Diphosphate + Thiamin monophosphate (R03223, EC 2.5.1.3). Catalysed by thiamine-phosphate pyrophosphorylase: thiE (NP048_02840); hydroxymethylpyrimidine kinase / phosphomethylpyrimidine kinase / thiamine-phosphate diphosphorylase: thiD.

## Further reactions
  1-Deoxy-D-xylulose 5-phosphate + Iminoglycine + Thiocarboxy-[sulfur-carrier protein] => 2-[(2R,5Z)-2-Carboxy-4-methylthiazol-5(2H)-ylidene]ethyl phosphate. 1-Deoxy-D-xylulose 5-phosphate + Iminoglycine + Thiocarboxy-[sulfur-carrier protein] <=> 2-[(2R,5Z)-2-Carboxy-4-methylthiazol-5(2H)-ylidene]ethyl phosphate + Sulfur-carrier protein + 2 H2O (R10247, EC 2.8.1.10). Catalysed by thiazole synthase: NP048_02825.
  4-Amino-5-hydroxymethyl-2-methylpyrimidine diphosphate + 2-(2-Carboxy-4-methylthiazol-5-yl)ethyl phosphate => Thiamin monophosphate. 4-Amino-5-hydroxymethyl-2-methylpyrimidine diphosphate + 2-(2-Carboxy-4-methylthiazol-5-yl)ethyl phosphate <=> Thiamin monophosphate + Diphosphate + CO2 (R10712, EC 2.5.1.3). Catalysed by thiamine-phosphate pyrophosphorylase: thiE; hydroxymethylpyrimidine kinase / phosphomethylpyrimidine kinase / thiamine-phosphate diphosphorylase: thiD.
  Thiamin monophosphate => Thiamin diphosphate. ATP + Thiamin monophosphate <=> ADP + Thiamin diphosphate (R00617, EC 2.7.4.16). Catalysed by thiamine-monophosphate kinase: NP048_11635.
  Glycine => Iminoglycine. Glycine + Oxygen <=> Iminoglycine + Hydrogen peroxide (R07463, EC 1.4.3.19). Catalysed by glycine oxidase: thiO (NP048_02835).
  Thiamin monophosphate => Thiamine. Thiamin monophosphate + H2O <=> Thiamine + Orthophosphate (R02135, EC 3.1.3.1, 3.1.3.100). Catalysed by alkaline phosphatase: NP048_12735; ribosome biogenesis GTPase / thiamine phosphate phosphatase: rsgA (NP048_06090), rsgA (NP048_14850).
  Thiamin diphosphate => Thiamin monophosphate. Thiamin diphosphate + H2O <=> Thiamin monophosphate + Orthophosphate (R00615, EC 3.6.1.-). Catalysed by ribosome biogenesis GTPase / thiamine phosphate phosphatase: rsgA.
  Thiamin diphosphate => Thiamin triphosphate. Thiamin diphosphate + ADP <=> Thiamin triphosphate + AMP (R11319, EC 2.7.4.3). Catalysed by adenylate kinase: NP048_13300.
  D-Glyceraldehyde 3-phosphate + Pyruvate => 1-Deoxy-D-xylulose 5-phosphate. Pyruvate + D-Glyceraldehyde 3-phosphate <=> 1-Deoxy-D-xylulose 5-phosphate + CO2 (R05636, EC 2.2.1.7). Catalysed by 1-deoxy-D-xylulose-5-phosphate synthase: dxs (NP048_08565).
  [Enzyme]-cysteine + L-Cysteine => [Enzyme]-S-sulfanylcysteine. [Enzyme]-cysteine + L-Cysteine <=> [Enzyme]-S-sulfanylcysteine + L-Alanine (R07460, EC 2.8.1.7). Catalysed by cysteine desulfurase: NP048_05685, NP048_10575.

This pathway is Thiamine metabolism - Cellulomonas xiejunii.
KEGG pathway cxie00730
Class: Metabolism > Metabolism of cofactors and vitamins
